Organism: Actinidia chinensis
Source: MapMan bin assignment (PLAZA 5.0)

TRM6-TRM61 adenosine-methyltransferase complex (2):
Actinidia15416, Actinidia16981

Guanosine-methyltransferase (4):
Actinidia17483, Actinidia32694, Actinidia35288, Actinidia38161

Guanosine-methyltransferase (2):
Actinidia39254 Actinidia11906

Adenosine-methyltransferase (1):
Actinidia21358

Cytidine-methyltransferase (2):
Actinidia26040 Actinidia25711

TRM7-TRM732/TRM734 cytidine/guanosine-methyltransferase complex (3):
Actinidia21354, Actinidia01106, Actinidia06086

TRM8-TRM82 guanosine-methyltransferase complex (3):
Actinidia21127, Actinidia22411, Actinidia24908

TRM9-TRM112 uridine-methyltransferase complex (3):
Actinidia31491, Actinidia30773, Actinidia10324

TRM11-TRM112 guanosine-methyltransferase complex (2):
Actinidia10324, Actinidia30773

Guanosine-methyltransferase (2):
Actinidia17602, Actinidia26267

Uridine-methyltransferase (5):
Actinidia28419 Actinidia07132 Actinidia21733 Actinidia24096 Actinidia07131

Guanosine-methyltransferase (1):
Actinidia25908

Cytidine-methyltransferase (1):
Actinidia19997

MapMan bin: RNA processing > RNA modification > tRNA methylation
Identifier: 16.5.7
Parent bin: RNA processing > RNA modification
Child terms with annotated genes: RNA processing > RNA modification > tRNA methylation > TRM6-TRM61 tRNA adenosine-methyltransferase complex (2); RNA processing > RNA modification > tRNA methylation > tRNA guanosine-methyltransferase (TRM5) (4); RNA processing > RNA modification > tRNA methylation > tRNA guanosine-methyltransferase (TRM10) (2); RNA processing > RNA modification > tRNA methylation > tRNA adenosine-methyltransferase (TRM13) (1); RNA processing > RNA modification > tRNA methylation > tRNA cytidine-methyltransferase (TRM140) (2); RNA processing > RNA modification > tRNA methylation > TRM7-TRM732/TRM734 tRNA cytidine/guanosine-methyltransferase complex (3); RNA processing > RNA modification > tRNA methylation > TRM8-TRM82 tRNA guanosine-methyltransferase complex (3); RNA processing > RNA modification > tRNA methylation > TRM9-TRM112 tRNA uridine-methyltransferase complex (3); RNA processing > RNA modification > tRNA methylation > TRM11-TRM112 tRNA guanosine-methyltransferase complex (2); RNA processing > RNA modification > tRNA methylation > tRNA guanosine-methyltransferase (TRM1) (2); RNA processing > RNA modification > tRNA methylation > tRNA uridine-methyltransferase (TRM2) (5); RNA processing > RNA modification > tRNA methylation > tRNA guanosine-methyltransferase (TRM3) (1); RNA processing > RNA modification > tRNA methylation > tRNA cytidine-methyltransferase (TRM4) (1)
